Cobalamine/B12 biosynthesis in Hydrogenobacter thermophilus TK-6

Genome GCF_000164905.1 (Aquificota); 1 of 24 orthologous groups present.

- CysG, Uroporphyrinogen-III C-methyltransferase (COG0007; EC 2.1.1.107): HYDTH_RS00740 (WP_012962795.1, 249 aa), HYDTH_RS02250 (WP_012963093.1, 255 aa), HYDTH_RS05570 (WP_012963746.1, 255 aa)
  uroporphyrinogen III + 2 S-adenosyl-L-methionine = precorrin-2 + 2 S-adenosyl-L-homocysteine + H(+)
Not found in this genome: CobF (COG2243), CobJ (COG1010), CobM (COG2875), CobK (COG2099), CobL (COG2241), CobL (COG2242), CobH (COG2082), CobB (COG1797), CobN (COG1429), CobT2 (COG4547), BtuR (COG2109), PduO (COG2096), CobQ (COG1492), CbiB (COG1270), CobY (COG2266), CobU (COG2087), CobS (COG0368), CbiK (COG4822), SirB (COG2138), CbiG (COG2073), CbiD (COG1903), CobT (COG2038), CbiZ (COG1865)
